Calvin cycle in Nostoc edaphicum CCNP1411

Class: Carbohydrate biosynthesis. Proteins placed by automatic annotation (unreviewed entries).

Member: fructose-bisphosphatase (EC 3.1.3.11); sedoheptulose-bisphosphatase (EC 3.1.3.37). Genes: glpX (HUN01_14640, A0A7D7LCY5)
  beta-D-fructose 1,6-bisphosphate + H2O = beta-D-fructose 6-phosphate + phosphate [RHEA:11064]
  D-sedoheptulose 1,7-bisphosphate + H2O = D-sedoheptulose 7-phosphate + phosphate [RHEA:17461]
